A KEGG organism pathway
Organism: Daktulosphaira vitifoliae (grape phylloxera) (Eukaryotes > Animals > Insects > other Insecta)
The steps and any description are KEGG's general ones. This genome's genes are matched to them by orthology.

Interactions and regulation (reference wiring, genes placed by orthology):
- Key: -> activation, -| inhibition, => induced expression, =| repressed expression, --- binding, -+- dissociation, ..> indirect effect, -/- lost interaction, ... state change.
- 126894333 [INS]/126902889 [INS] -> 126893737 [INSR]/126904500 [INSR]
- Ras85D -> Pi3K92E/126899529 [PIK3R1_2_3]/126902698 [PIK3R1_2_3]
- Pi3K92E/126899529 [PIK3R1_2_3]/126902698 [PIK3R1_2_3] -> Phosphatidylinositol-3,4,5-trisphosphate
- Phosphatidylinositol-3,4,5-trisphosphate -> Akt
- Akt -> Adcy2 group (Adcy2, Ac3, 126898505 [ADCY1], 126894686 [ADCY5], 126896987 [ADCY8])
- Akt -| foxo (phosphorylation)
- Akt -> Tor/raptor (phosphorylation)
- Akt -> AMPKalpha/alc (indirect effect)
- Adcy2 group -> 3',5'-Cyclic AMP
- 3',5'-Cyclic AMP -> Pka-C1 group (Pka-C1, 126897927 [PKA], 126902019 [PKA], 126910436 [PKA])
- Pka-C1 group -| foxo (phosphorylation)
- foxo => Sod2; 126903705 [katE]; Atg5
- AMPKalpha/alc -| Tor/raptor
- Tor/raptor -> 126906936 [RPS6KB] (phosphorylation)
- foxo => Sod2/Sod1; Hsp68 group (Hsp68, 126895083 [HSPA1_6_8], 126895121 [HSPA1_6_8], 126895122 [HSPA1_6_8], 126895502 [HSPA1_6_8], 126895503 [HSPA1_6_8], 126900218 [HSPA1_6_8], 126894809 [CRYAB], 126905532 [CRYAB], 126906289 [CRYAB], 126906943 [CRYAB], 126907697 [CRYAB], 126908566 [CRYAB], 126908567 [CRYAB])
- 126899982 [SIRT1] -> foxo
- HDAC1 -| 126899982 [SIRT1] (indirect effect)
- 126893737 [INSR]/126904500 [INSR] -> Pi3K92E
- Pi3K92E -> Phosphatidylinositol-3,4,5-trisphosphate
- 126906936 [RPS6KB] -| 126898715 [FOXA2]
- 126898715 [FOXA2] => Sod2; 126903705 [katE]

Genes:
- 126894333: insulin-like isoform X1 [K04526]
- 126902889: insulin-like [K04526]
- 126893737: insulin-like receptor [K04527; EC 2.7.10.1]
- 126904500: insulin-like peptide receptor [K04527; EC 2.7.10.1]
- Ras85D (126895853): GTPase HRas [K07827]
- Pi3K92E (126903580): phosphatidylinositol 4,5-bisphosphate 3-kinase catalytic subunit delta isoform [K00922; EC 2.7.1.153]
- 126899529: phosphatidylinositol 3-kinase regulatory subunit gamma-like isoform X1 [K02649]
- 126902698: phosphatidylinositol 3-kinase regulatory subunit gamma isoform X1 [K02649]
- Akt (126906629): RAC serine/threonine-protein kinase [K04456; EC 2.7.11.1]
- 126898505: Ca(2+)/calmodulin-responsive adenylate cyclase-like isoform X1 [K08041; EC 4.6.1.1]
- Adcy2 (126895353): adenylate cyclase type 2 isoform X1 [K08042; EC 4.6.1.1]
- Ac3 (126897581): adenylate cyclase type 3 isoform X1 [K08043; EC 4.6.1.1]
- 126894686: adenylate cyclase type 5 isoform X1 [K08045; EC 4.6.1.1]
- 126896987: adenylyl cyclase 78C-like isoform X1 [K08048; EC 4.6.1.1]
- 126897927: cAMP-dependent protein kinase catalytic subunit alpha-like [K04345; EC 2.7.11.11]
- Pka-C1 (126901900): cAMP-dependent protein kinase catalytic subunit 1 [K04345; EC 2.7.11.11]
- 126902019: cAMP-dependent protein kinase catalytic subunit alpha-like [K04345; EC 2.7.11.11]
- 126910436: cAMP-dependent protein kinase catalytic subunit gamma-like [K04345; EC 2.7.11.11]
- foxo (126902916): forkhead box protein O [K09408]
- Sod2 (126905360): superoxide dismutase [Mn], mitochondrial [K04564; EC 1.15.1.1]
- 126903705: catalase [K03781; EC 1.11.1.6]
- Atg5 (126895758): autophagy protein 5 [K08339]
- AMPKalpha (126895178): 5'-AMP-activated protein kinase catalytic subunit alpha-2 [K07198; EC 2.7.11.31]
- alc (126895488): 5'-AMP-activated protein kinase subunit beta-1 [K07199]
- Tor (126904527): serine/threonine-protein kinase mTOR [K07203; EC 2.7.11.1]
- raptor (126905945): regulatory-associated protein of mTOR [K07204]
- 126906936: ribosomal protein S6 kinase beta-2-like [K04688; EC 2.7.11.1]
- 126899982: NAD-dependent protein deacetylase sirtuin-1-like [K11411; EC 2.3.1.286]
- Sod1 (126900433): superoxide dismutase [Cu-Zn] [K04565; EC 1.15.1.1]
- Hsp68 (126895082): heat shock protein 68 [K03283]
- 126895083: heat shock protein 68-like [K03283]
- 126895121: heat shock protein 70 A1-like [K03283]
- 126895122: heat shock protein 70 A1-like [K03283]
- 126895502: heat shock 70 kDa protein cognate 4-like [K03283]
- 126895503: heat shock 70 kDa protein cognate 4 [K03283]
- 126900218: heat shock protein 70 B2-like [K03283]
- 126894809: alpha-crystallin A chain-like [K09542]
- 126905532: alpha-crystallin A chain-like [K09542]
- 126906289: protein lethal(2)essential for life-like [K09542]
- 126906943: alpha-crystallin A chain-like [K09542]
- 126907697: alpha-crystallin A chain-like [K09542]
- 126908566: alpha-crystallin A chain-like [K09542]
- 126908567: alpha-crystallin A chain-like [K09542]
- HDAC1 (126905857): histone deacetylase HDAC1 [K06067; EC 3.5.1.98]
- 126898715: silk gland factor 1-like [K08035]
- 126900382: caseinolytic peptidase B protein homolog isoform X1 [K03695]

The pathway described above: Longevity regulating pathway - multiple species - Daktulosphaira vitifoliae (grape phylloxera)
KEGG pathway dvt04213
Class: Organismal Systems > Aging

Aging is a complex process of accumulation of molecular, cellular, and organ damage, leading to loss of function and increased vulnerability to disease and death. Despite the complexity of aging, recent work has shown that dietary restriction (DR) and genetic down-regulation of nutrient-sensing pathways, namely IIS (insulin/insulin-like growth factor signalling) and TOR (target-of- rapamycin) can substantially increase healthy life span of laboratory model organisms. These nutrient signaling pathways are conserved in various organisms. In worms, flies, and mammals, DR reduces signalling through IIS/TOR pathways, deactivating the PI3K/Akt/TOR intracellular signalling cascade and consequently activating the antiaging FOXO family transcription factor(s). In yeast, the effects of DR on life- span extension are associated with reduced activities of the TOR/Sch9 and Ras/PKA pathways and require the serine-threonine kinase Rim15 and transcription factors Gis1 and Msn2/4. These transcription factors (FOXO, DAF-16, Gis1, and Msn2/4) transactivate genes involved in resistance to oxidative stress, energy metabolism, DNA damage repair, glucose metabolism, autophagy and protection of proteins by chaperones.
